Nitrogen metabolism in Saccharopolyspora flava DSM 44771
Subsystem of EMBL GEMs Saccharopolyspora flava DSM 44771, a genome-scale metabolic model of Saccharopolyspora flava DSM 44771. It holds 7 reactions and 7 genes.
The model file names no subsystems; reactions are grouped by the subsystem or pathway that their identifiers have in BiGG, VMH, KEGG or MetaCyc, so a group may be only a fragment of its pathway.

- Allantoin + H2O -> Allantoate + H+ in the cytosol. Allantoinase (EC 3.5.2.5), encoded by WP_093421230.1.
- Cyanate + 3 H+ + Bicarbonate -> 2 CO2 + Ammonium in the cytosol. Cyanate aminohydrolase (EC 4.2.1.104), encoded by WP_093421973.1.
- CO2 + 5,10-Methylenetetrahydrofolate + NADH + Ammonium -> Glycine + NAD+ + 5,6,7,8-Tetrahydrofolate in the cytosol. GLYCL 2 (EC 2.1.2.10), encoded by WP_093413051.1.
- CO2 + H2O <-> Carbonic acid in the cytosol. Carboxylic acid dissociation, encoded by WP_093422726.1 or WP_093423255.1 or WP_093423589.1.
- NADH + 2 Nitric oxide + 2 O2 -> H+ + NAD+ + 2 Nitrate in the cytosol. Nitric oxide dioxygenase (EC 1.14.12.17), encoded by WP_093419856.1.
- NADPH + 2 Nitric oxide + 2 O2 -> H+ + NADP+ + 2 Nitrate in the cytosol. Nitric oxide dioxygenase (EC 1.14.12.17), encoded by WP_093419856.1.
- 2 H+ + H2O + (-)-Ureidoglycolate -> CO2 + Glyoxylate + 2 Ammonium in the cytosol. Ureidoglycolate hydrolase (EC 3.5.3.19), no gene assigned.